MapMan bin: Protein translocation > mitochondrion > outer mitochondrion membrane TOM translocation system > component OM64
Species: Acer truncatum
Database: MapMan bin assignment (PLAZA 5.0)
Identifier: 23.2.1.7
Parent bin: Protein translocation > mitochondrion > outer mitochondrion membrane TOM translocation system

Genes assigned to this bin (1):
- Atru.chr6.1140
